L-valine biosynthesis in Pseudomonas kairouanensis

Class: Amino-acid biosynthesis. Proteins placed by automatic annotation (unreviewed entries).

Sub-pathway: L-valine from pyruvate
Step 1 of 4: acetolactate synthase (EC 2.2.1.6). Genes: DYL59_19320 (A0A4Z0ALQ1), DYL59_19325 (A0A4Z0ALR4)
  2 pyruvate + H(+) = (2S)-2-acetolactate + CO2 [RHEA:25249]
Step 2 of 4: ketol-acid reductoisomerase (NADP(+)) (EC 1.1.1.86); ketol-acid reductoisomerase [NAD(P)(+)] (EC 1.1.1.383). Genes: ilvC (DYL59_19330, A0A4Z0AM62)
  (2R)-2,3-dihydroxy-3-methylbutanoate + NADP(+) = (2S)-2-acetolactate + NADPH + H(+) [RHEA:22068]
  (2R,3R)-2,3-dihydroxy-3-methylpentanoate + NADP(+) = (S)-2-ethyl-2-hydroxy-3-oxobutanoate + NADPH + H(+) [RHEA:13493]
Step 3 of 4: dihydroxy-acid dehydratase (EC 4.2.1.9). Genes: ilvD (DYL59_30610, A0A4Z0ABQ3)
  (2R)-2,3-dihydroxy-3-methylbutanoate = 3-methyl-2-oxobutanoate + H2O [RHEA:24809]
  (2R,3R)-2,3-dihydroxy-3-methylpentanoate = (S)-3-methyl-2-oxopentanoate + H2O [RHEA:27694]
Step 4 of 4: branched-chain-amino-acid transaminase (EC 2.6.1.42). Genes: DYL59_29755 (A0A4Z0ADF8)
  L-isoleucine + 2-oxoglutarate = (S)-3-methyl-2-oxopentanoate + L-glutamate [RHEA:24801]
  L-valine + 2-oxoglutarate = 3-methyl-2-oxobutanoate + L-glutamate [RHEA:24813]
  L-leucine + 2-oxoglutarate = 4-methyl-2-oxopentanoate + L-glutamate [RHEA:18321]
